# Glycolysis / Gluconeogenesis - Alicyclobacillus fastidiosus
KEGG pathway afas00010
Organism: Alicyclobacillus fastidiosus (Prokaryotes > Bacteria > Bacilli > Alicyclobacillus)
Derived from the reference map by orthology, which does not show that the pathway is active here.
Class: Metabolism > Carbohydrate metabolism

Glycolysis is the process of converting glucose into pyruvate and generating small amounts of ATP (energy) and NADH (reducing power). It is a central pathway that produces important precursor metabolites: six-carbon compounds of glucose-6P and fructose-6P and three-carbon compounds of glycerone-P, glyceraldehyde-3P, glycerate-3P, phosphoenolpyruvate, and pyruvate. Acetyl-CoA, another important precursor metabolite, is produced by oxidative decarboxylation of pyruvate. When the enzyme genes of this pathway are examined in completely sequenced genomes, the reaction steps of three-carbon compounds from glycerone-P to pyruvate form a conserved core module, which is found in almost all organisms and which sometimes contains operon structures in bacterial genomes. Gluconeogenesis is a synthesis pathway of glucose from noncarbohydrate precursors. It is essentially a reversal of glycolysis with minor variations of alternative paths.

Glycolysis (Embden-Meyerhof pathway), glucose => pyruvate (module M00001, complete in this genome)
(1) alpha-D-Glucose => alpha-D-Glucose 6-phosphate. ATP + alpha-D-Glucose <=> ADP + alpha-D-Glucose 6-phosphate (R01786, EC 2.7.1.2). Catalysed by glucokinase: NZD89_01165, NZD89_06470, NZD89_11010.
(2) alpha-D-Glucose 6-phosphate <=> D-Fructose 6-phosphate (R13199, EC 5.3.1.9). Catalysed by glucose-6-phosphate isomerase: NZD89_18345.
(3) D-Fructose 6-phosphate => D-Fructose 1,6-bisphosphate. ATP + D-Fructose 6-phosphate <=> ADP + D-Fructose 1,6-bisphosphate (R00756, EC 2.7.1.11). Catalysed by 6-phosphofructokinase 1: pfkA (NZD89_09640).
(4) D-Fructose 1,6-bisphosphate <=> Glycerone phosphate + D-Glyceraldehyde 3-phosphate (R01068, EC 4.1.2.13). Catalysed by fructose-bisphosphate aldolase, class I: NZD89_09645.
(5) Glycerone phosphate <=> D-Glyceraldehyde 3-phosphate. D-Glyceraldehyde 3-phosphate <=> Glycerone phosphate (R01015, EC 5.3.1.1). Catalysed by triosephosphate isomerase (TIM): tpiA (NZD89_25010).
(6) D-Glyceraldehyde 3-phosphate <=> 3-Phospho-D-glyceroyl phosphate. D-Glyceraldehyde 3-phosphate + Orthophosphate + NAD+ <=> 3-Phospho-D-glyceroyl phosphate + NADH + H+ (R01061, EC 1.2.1.12, 1.2.1.59). Catalysed by glyceraldehyde 3-phosphate dehydrogenase (phosphorylating): gap (NZD89_07440); glyceraldehyde-3-phosphate dehydrogenase (NAD(P)+) (phosphorylating): gap (NZD89_04725). Alternatively: D-Glyceraldehyde 3-phosphate + Orthophosphate + NADP+ <=> 3-Phospho-D-glyceroyl phosphate + NADPH + H+ (R01063, EC 1.2.1.59). Catalysed by glyceraldehyde-3-phosphate dehydrogenase (NAD(P)+) (phosphorylating): gap.
(7) 3-Phospho-D-glyceroyl phosphate <=> 3-Phospho-D-glycerate. ATP + 3-Phospho-D-glycerate <=> ADP + 3-Phospho-D-glyceroyl phosphate (R01512, EC 2.7.2.3). Catalysed by phosphoglycerate kinase: NZD89_25015.
(8) 3-Phospho-D-glycerate <=> 2-Phospho-D-glycerate. 2-Phospho-D-glycerate <=> 3-Phospho-D-glycerate (R01518, EC 5.4.2.11, 5.4.2.12). Catalysed by 2,3-bisphosphoglycerate-dependent phosphoglycerate mutase: NZD89_15440; 2,3-bisphosphoglycerate-independent phosphoglycerate mutase: gpmI (NZD89_25005).
(9) 2-Phospho-D-glycerate <=> Phosphoenolpyruvate. 2-Phospho-D-glycerate <=> Phosphoenolpyruvate + H2O (R00658, EC 4.2.1.11). Catalysed by enolase 1/2/3: eno (NZD89_25000).
(10) Phosphoenolpyruvate => Pyruvate. ATP + Pyruvate <=> ADP + Phosphoenolpyruvate (R00200, EC 2.7.1.40). Catalysed by pyruvate kinase: pyk (NZD89_05545).

Pyruvate oxidation, pyruvate => acetyl-CoA (module M00307, complete in this genome)
(1) Pyruvate + Thiamin diphosphate => 2-(alpha-Hydroxyethyl)thiamine diphosphate. Pyruvate + Thiamin diphosphate <=> 2-(alpha-Hydroxyethyl)thiamine diphosphate + CO2 (R00014, EC 1.2.4.1). Catalysed by pyruvate dehydrogenase E1 component subunit alpha: pdhA (NZD89_14905), pdhA (NZD89_25540); pyruvate dehydrogenase E1 component subunit beta: NZD89_14910, NZD89_25545.
(2) 2-(alpha-Hydroxyethyl)thiamine diphosphate + Enzyme N6-(lipoyl)lysine <=> [Dihydrolipoyllysine-residue acetyltransferase] S-acetyldihydrolipoyllysine + Thiamin diphosphate (R03270, EC 1.2.4.1). Catalysed by pyruvate dehydrogenase E1 component subunit alpha: pdhA; pyruvate dehydrogenase E1 component subunit beta: NZD89_14910, NZD89_25545.
(3) [Dihydrolipoyllysine-residue acetyltransferase] S-acetyldihydrolipoyllysine <=> Acetyl-CoA + Enzyme N6-(dihydrolipoyl)lysine. Acetyl-CoA + Enzyme N6-(dihydrolipoyl)lysine <=> CoA + [Dihydrolipoyllysine-residue acetyltransferase] S-acetyldihydrolipoyllysine (R02569, EC 2.3.1.12). Catalysed by pyruvate dehydrogenase E2 component (dihydrolipoyllysine-residue acetyltransferase): NZD89_05965, NZD89_14915, NZD89_25550.
* Alternative to steps 1-3: Pyruvate => Acetyl-CoA. Pyruvate + CoA + NAD+ <=> Acetyl-CoA + CO2 + NADH + H+ (R00209, EC 1.2.1.104). Catalysed by pyruvate dehydrogenase E1 component subunit alpha: pdhA; pyruvate dehydrogenase E1 component subunit beta: NZD89_14910, NZD89_25545; dihydrolipoyl dehydrogenase: lpdA (NZD89_24010), lpdA (NZD89_25555); pyruvate dehydrogenase E2 component (dihydrolipoyllysine-residue acetyltransferase): NZD89_05965, NZD89_14915, NZD89_25550.
(4) Enzyme N6-(dihydrolipoyl)lysine <=> Enzyme N6-(lipoyl)lysine. Enzyme N6-(dihydrolipoyl)lysine + NAD+ <=> Enzyme N6-(lipoyl)lysine + NADH + H+ (R07618, EC 1.8.1.4). Catalysed by dihydrolipoyl dehydrogenase: lpdA.

Further reactions
* D-Fructose 1,6-bisphosphate => D-Fructose 6-phosphate. D-Fructose 1,6-bisphosphate + H2O <=> D-Fructose 6-phosphate + Orthophosphate (R00762, EC 3.1.3.11). Catalysed by fructose-1,6-bisphosphatase II: glpX (NZD89_21840).
* alpha-D-Glucose <=> beta-D-Glucose (R01602, EC 5.1.3.3). Catalysed by aldose 1-epimerase: NZD89_07340.
* beta-D-Glucose => beta-D-Glucose 6-phosphate. ATP + beta-D-Glucose <=> ADP + beta-D-Glucose 6-phosphate (R01600, EC 2.7.1.2). Catalysed by glucokinase: NZD89_01165, NZD89_06470, NZD89_11010.
* alpha-D-Glucose 6-phosphate <=> beta-D-Glucose 6-phosphate (R02739, EC 5.3.1.9). Catalysed by glucose-6-phosphate isomerase: NZD89_18345.
* alpha-D-Glucose 6-phosphate <=> beta-D-Fructose 6-phosphate (R02740, EC 5.3.1.9). Catalysed by glucose-6-phosphate isomerase: NZD89_18345.
* Pyruvate <=> Phosphoenolpyruvate. ATP + Pyruvate + Orthophosphate <=> AMP + Phosphoenolpyruvate + Diphosphate (R00206, EC 2.7.9.1). Catalysed by pyruvate, orthophosphate dikinase: ppdK (NZD89_07990).
* Acetate => Acetyl-CoA. ATP + Acetate + CoA <=> AMP + Diphosphate + Acetyl-CoA (R00235, EC 6.2.1.1). Catalysed by acetyl-CoA synthetase: NZD89_06230, acs (NZD89_19290).
* Acetaldehyde <=> Acetate. Acetaldehyde + NAD+ + H2O <=> Acetate + NADH + H+ (R00710, EC 1.2.1.3). Catalysed by aldehyde dehydrogenase (NAD+): NZD89_04505, NZD89_12290.
* Ethanol <=> Acetaldehyde. Ethanol + NAD+ <=> Acetaldehyde + NADH + H+ (R00754, EC 1.1.1.1). Catalysed by alcohol dehydrogenase: NZD89_29125; S-(hydroxymethyl)glutathione dehydrogenase / alcohol dehydrogenase: NZD89_12745.
* D-Glucose 1-phosphate <=> alpha-D-Glucose 6-phosphate (R00959, EC 5.4.2.2). Catalysed by phosphoglucomutase: NZD89_04070, NZD89_20135.
* D-Glucose => alpha-D-Glucose 6-phosphate. Protein N(pi)-phospho-L-histidine + D-Glucose <=> Protein histidine + alpha-D-Glucose 6-phosphate (R02738, EC 2.7.1.199). Catalysed by sugar PTS system EIIA component: NZD89_00795, NZD89_23210.
* Salicin => Salicin 6-phosphate. Protein N(pi)-phospho-L-histidine + Salicin <=> Protein histidine + Salicin 6-phosphate (R04394, EC 2.7.1.-). Catalysed by sugar PTS system EIIA component: NZD89_00795, NZD89_23210.
* Salicin 6-phosphate => beta-D-Glucose 6-phosphate. Salicin 6-phosphate + H2O <=> Salicyl alcohol + beta-D-Glucose 6-phosphate (R05134, EC 3.2.1.86). Catalysed by 6-phospho-beta-glucosidase: NZD89_07115.
* Arbutin => Arbutin 6-phosphate. Protein N(pi)-phospho-L-histidine + Arbutin <=> Protein histidine + Arbutin 6-phosphate (R05132, EC 2.7.1.-). Catalysed by sugar PTS system EIIA component: NZD89_00795, NZD89_23210.
* Arbutin 6-phosphate => beta-D-Glucose 6-phosphate. Arbutin 6-phosphate + H2O <=> Hydroquinone + beta-D-Glucose 6-phosphate (R05133, EC 3.2.1.86). Catalysed by 6-phospho-beta-glucosidase: NZD89_07115.

Modules complete in this genome
* Glycolysis, core module involving three-carbon compounds (M00002)
* Glycolysis (Embden-Meyerhof pathway), glucose => pyruvate (M00001)
* Pyruvate oxidation, pyruvate => acetyl-CoA (M00307)
